Organism: Deinococcus koreensis. Proteins placed by automatic annotation (unreviewed entries).

Sub-pathway: D-alanine from L-alanine
Step 1 of 1: alanine racemase (EC 5.1.1.1). Genes: alr (CVO96_03755, A0A2K3UVM4)
  L-alanine = D-alanine [RHEA:20249]

Pathway: D-alanine biosynthesis (amino-acid biosynthesis) in Deinococcus koreensis.
